Pathway: Arginine and proline metabolism - Burkholderia cenocepacia H111
KEGG pathway bceo00330
Organism: Burkholderia cenocepacia H111 (Prokaryotes > Bacteria > Betaproteobacteria > Burkholderia)
The steps and any description are KEGG's general ones. This genome's genes are matched to them by orthology.
Class: Metabolism > Amino acid metabolism

Arginine succinyltransferase pathway, arginine => glutamate (module M00879, complete in this genome):
(1) L-Arginine => N2-Succinyl-L-arginine. Succinyl-CoA + L-Arginine <=> CoA + N2-Succinyl-L-arginine (R00832, EC 2.3.1.109). Catalysed by arginine N-succinyltransferase: I35_1052, I35_1053.
(2) N2-Succinyl-L-arginine => N2-Succinyl-L-ornithine. N2-Succinyl-L-arginine + 2 H2O <=> N2-Succinyl-L-ornithine + CO2 + 2 Ammonia (R04189, EC 3.5.3.23). Catalysed by succinylarginine dihydrolase: astB (I35_1055).
(3) N2-Succinyl-L-ornithine => N-Succinyl-L-glutamate 5-semialdehyde. N2-Succinyl-L-ornithine + 2-Oxoglutarate <=> N-Succinyl-L-glutamate 5-semialdehyde + L-Glutamate (R04217, EC 2.6.1.81). Catalysed by succinylornithine aminotransferase: argD (I35_1051).
(4) N-Succinyl-L-glutamate 5-semialdehyde => N-Succinyl-L-glutamate. N-Succinyl-L-glutamate 5-semialdehyde + NAD+ + H2O <=> N-Succinyl-L-glutamate + NADH + H+ (R05049, EC 1.2.1.71). Catalysed by succinylglutamic semialdehyde dehydrogenase: astD (I35_1054).
(5) N-Succinyl-L-glutamate => L-Glutamate. N-Succinyl-L-glutamate + H2O <=> L-Glutamate + Succinate (R00411, EC 3.5.1.96). Catalysed by succinylglutamate desuccinylase: astE (I35_1056).

Polyamine biosynthesis, arginine => agmatine => putrescine => spermidine (module M00133, complete in this genome):
(1) L-Arginine => Agmatine. L-Arginine <=> Agmatine + CO2 (R00566, EC 4.1.1.19). Catalysed by arginine decarboxylase: Arginine decarboxylase (I35_2502), adiA (I35_4956).
(2) Agmatine => Putrescine. Agmatine + H2O <=> Putrescine + Urea (R01157, EC 3.5.3.11). Catalysed by agmatinase: speB (I35_1131), I35_7130, I35_5691.
(3) New starting compound: S-Adenosyl-L-methionine => S-Adenosylmethioninamine. S-Adenosyl-L-methionine + H+ <=> S-Adenosylmethioninamine + CO2 (R00178, EC 4.1.1.50). Catalysed by S-adenosylmethionine decarboxylase: speD (I35_5923).
(4) S-Adenosylmethioninamine + Putrescine => Spermidine. S-Adenosylmethioninamine + Putrescine <=> 5'-Methylthioadenosine + Spermidine (R01920, EC 2.5.1.16). Catalysed by spermidine synthase: I35_7500, I35_5927, I35_0485.

Proline biosynthesis, glutamate => proline (module M00015, complete in this genome):
(1) L-Glutamate => L-Glutamyl 5-phosphate. ATP + L-Glutamate <=> ADP + L-Glutamyl 5-phosphate (R00239, EC 2.7.2.11). Catalysed by glutamate 5-kinase: proB (I35_0436).
(2) L-Glutamyl 5-phosphate => L-Glutamate 5-semialdehyde. L-Glutamate 5-semialdehyde + Orthophosphate + NADP+ <=> L-Glutamyl 5-phosphate + NADPH + H+ (R03313, EC 1.2.1.41). Catalysed by glutamate-5-semialdehyde dehydrogenase: proA (I35_0505).
(3) L-Glutamate 5-semialdehyde <=> (S)-1-Pyrroline-5-carboxylate. L-Glutamate 5-semialdehyde <=> (S)-1-Pyrroline-5-carboxylate + H2O (R03314). Non-enzymatic.
(4) (S)-1-Pyrroline-5-carboxylate <=> L-Proline. L-Proline + NADP+ <=> (S)-1-Pyrroline-5-carboxylate + NADPH + H+ (R01251, EC 1.5.1.2). Catalysed by pyrroline-5-carboxylate reductase: I35_0582.

Proline degradation, proline => glutamate (module M00970, complete in this genome):
(1) L-Proline => (S)-1-Pyrroline-5-carboxylate. L-Proline + Quinone <=> (S)-1-Pyrroline-5-carboxylate + Hydroquinone (R01253, EC 1.5.5.2). Catalysed by RHH-type transcriptional regulator, proline utilization regulon repressor / proline dehydrogenase / delta 1-pyrroline-5-carboxylate dehydrogenase: putA (I35_0044).
(2) (S)-1-Pyrroline-5-carboxylate <=> L-Glutamate 5-semialdehyde. L-Glutamate 5-semialdehyde <=> (S)-1-Pyrroline-5-carboxylate + H2O (R03314). Non-enzymatic.
(3) L-Glutamate 5-semialdehyde => L-Glutamate. L-Glutamate 5-semialdehyde + NADP+ + H2O <=> L-Glutamate + NADPH + H+ (R13148, EC 1.2.1.88). Catalysed by RHH-type transcriptional regulator, proline utilization regulon repressor / proline dehydrogenase / delta 1-pyrroline-5-carboxylate dehydrogenase: putA.

GABA biosynthesis, prokaryotes, putrescine => GABA (module M00136, partly present):
(1) Putrescine => gamma-L-Glutamylputrescine. Reaction R07414. No gene is listed for this step.
(2) gamma-L-Glutamylputrescine => gamma-Glutamyl-gamma-aminobutyraldehyde. gamma-L-Glutamylputrescine + H2O + Oxygen <=> gamma-Glutamyl-gamma-aminobutyraldehyde + Ammonia + Hydrogen peroxide (R07415, EC 1.4.3.-). Catalysed by gamma-glutamylputrescine oxidase: I35_3076, puuB (I35_5937), I35_7040, I35_0513, I35_6369.
(3) gamma-Glutamyl-gamma-aminobutyraldehyde => 4-(L-gamma-Glutamylamino)butanoate. gamma-Glutamyl-gamma-aminobutyraldehyde + NAD+ + H2O <=> 4-(L-gamma-Glutamylamino)butanoate + NADH + H+ (R07417, EC 1.2.1.99). Catalysed by 4-(gamma-glutamylamino)butanal dehydrogenase: puuC (I35_3065), I35_7818. Alternatively: gamma-Glutamyl-gamma-aminobutyraldehyde + NADP+ + H2O <=> 4-(L-gamma-Glutamylamino)butanoate + NADPH + H+ (R07418, EC 1.2.1.99). Catalysed by 4-(gamma-glutamylamino)butanal dehydrogenase: puuC, I35_7818.
(4) 4-(L-gamma-Glutamylamino)butanoate => 4-Aminobutanoate. Reaction R07419. No gene is listed for this step.

Further reactions:
N4-Acetylaminobutanal => 4-Acetamidobutanoate. N4-Acetylaminobutanal + NAD+ + H2O <=> 4-Acetamidobutanoate + NADH + H+ (R05050, EC 1.2.1.3). Catalysed by aldehyde dehydrogenase (NAD+): I35_7291, I35_2484, I35_5951, I35_7136, I35_7415, I35_1748.
(S)-1-Pyrroline-5-carboxylate <=> L-Proline. L-Proline + NAD+ <=> (S)-1-Pyrroline-5-carboxylate + NADH + H+ (R01248, EC 1.5.1.2). Catalysed by pyrroline-5-carboxylate reductase: I35_0582.
L-Ornithine => Putrescine. L-Ornithine <=> Putrescine + CO2 (R00670, EC 4.1.1.17). Catalysed by ornithine decarboxylase: speF (I35_4955).
4-Guanidinobutanamide => 4-Guanidinobutanoate. 4-Guanidinobutanamide + H2O <=> 4-Guanidinobutanoate + Ammonia (R03180, EC 3.5.1.4). Catalysed by amidase: I35_5707, I35_5399, I35_0155, amiE (I35_5164), I35_4430, I35_4537.
4-Guanidinobutanoate <=> 4-Aminobutanoate. 4-Guanidinobutanoate + H2O <=> 4-Aminobutanoate + Urea (R01990, EC 3.5.3.7). Catalysed by guanidinobutyrase: speB (I35_6382), I35_4325.
Octopine => L-Arginine. Octopine + H2O + Acceptor <=> L-Arginine + Pyruvate + Reduced acceptor (R12707). Catalysed by octopine oxidase subunit A: I35_7173; octopine oxidase subunit B: I35_7174.
4-Aminobutyraldehyde => 4-Aminobutanoate. 4-Aminobutyraldehyde + NADP+ + H2O <=> 4-Aminobutanoate + NADPH + H+ (R01986, EC 1.2.1.3). Catalysed by aldehyde dehydrogenase (NAD+): I35_7291, I35_2484, I35_5951, I35_7136, I35_7415, I35_1748.
4-Aminobutyraldehyde => 4-Aminobutanoate. 4-Aminobutyraldehyde + NAD+ + H2O <=> 4-Aminobutanoate + NADH + H+ (R02549, EC 1.2.1.3). Catalysed by aldehyde dehydrogenase (NAD+): I35_7291, I35_2484, I35_5951, I35_7136, I35_7415, I35_1748.
Putrescine => N-Acetylputrescine. Acetyl-CoA + Putrescine <=> CoA + N-Acetylputrescine (R01154, EC 2.3.1.57). Catalysed by diamine N-acetyltransferase: speG (I35_3233).
Putrescine => 4-Aminobutyraldehyde. Putrescine + Pyruvate <=> 4-Aminobutyraldehyde + L-Alanine (R08714, EC 2.6.1.113). Catalysed by putrescine---pyruvate transaminase: I35_3069, I35_2164, I35_5809.
Creatinine => N-Methylhydantoin. Creatinine + H2O <=> N-Methylhydantoin + Ammonia (R02922, EC 3.5.4.21). Catalysed by cytosine/creatinine deaminase: codA (I35_5311).
L-Glutamate 5-semialdehyde => L-Glutamate. L-Glutamate 5-semialdehyde + NAD+ + H2O <=> L-Glutamate + NADH + H+ (R00245, EC 1.2.1.88). Catalysed by RHH-type transcriptional regulator, proline utilization regulon repressor / proline dehydrogenase / delta 1-pyrroline-5-carboxylate dehydrogenase: putA.
(S)-1-Pyrroline-5-carboxylate => L-Glutamate. (S)-1-Pyrroline-5-carboxylate + NAD+ + 2 H2O <=> L-Glutamate + NADH + H+ (R00707, EC 1.2.1.88). Catalysed by RHH-type transcriptional regulator, proline utilization regulon repressor / proline dehydrogenase / delta 1-pyrroline-5-carboxylate dehydrogenase: putA.
L-1-Pyrroline-3-hydroxy-5-carboxylate => Hydroxyproline. Hydroxyproline + NAD+ <=> L-1-Pyrroline-3-hydroxy-5-carboxylate + NADH + H+ (R03291, EC 1.5.1.2). Catalysed by pyrroline-5-carboxylate reductase: I35_0582.
L-1-Pyrroline-3-hydroxy-5-carboxylate => Hydroxyproline. Hydroxyproline + NADP+ <=> L-1-Pyrroline-3-hydroxy-5-carboxylate + NADPH + H+ (R03293, EC 1.5.1.2). Catalysed by pyrroline-5-carboxylate reductase: I35_0582.
L-4-Hydroxyglutamate semialdehyde => L-erythro-4-Hydroxyglutamate. L-erythro-4-Hydroxyglutamate + NADH + H+ <=> L-4-Hydroxyglutamate semialdehyde + NAD+ + H2O (R05051, EC 1.2.1.88). Catalysed by RHH-type transcriptional regulator, proline utilization regulon repressor / proline dehydrogenase / delta 1-pyrroline-5-carboxylate dehydrogenase: putA.
L-erythro-4-Hydroxyglutamate => (4R)-4-Hydroxy-2-oxoglutarate. D-Aspartate + (4R)-4-Hydroxy-2-oxoglutarate <=> Oxaloacetate + L-erythro-4-Hydroxyglutamate (R05053, EC 2.6.1.21). Catalysed by D-alanine transaminase: I35_2960.
L-1-Pyrroline-3-hydroxy-5-carboxylate => L-erythro-4-Hydroxyglutamate. L-1-Pyrroline-3-hydroxy-5-carboxylate + NAD+ + 2 H2O <=> L-erythro-4-Hydroxyglutamate + NADH + H+ (R04444, EC 1.2.1.88). Catalysed by RHH-type transcriptional regulator, proline utilization regulon repressor / proline dehydrogenase / delta 1-pyrroline-5-carboxylate dehydrogenase: putA.
L-1-Pyrroline-3-hydroxy-5-carboxylate => L-erythro-4-Hydroxyglutamate. L-1-Pyrroline-3-hydroxy-5-carboxylate + NADP+ + 2 H2O <=> L-erythro-4-Hydroxyglutamate + NADPH + H+ (R04445, EC 1.2.1.88). Catalysed by RHH-type transcriptional regulator, proline utilization regulon repressor / proline dehydrogenase / delta 1-pyrroline-5-carboxylate dehydrogenase: putA.
L-Proline <=> D-Proline (R01255, EC 5.1.1.4). Catalysed by proline racemase: I35_5342.
1-Pyrroline-2-carboxylate => L-Proline. L-Proline + NAD+ <=> 1-Pyrroline-2-carboxylate + NADH + H+ (R01246, EC 1.5.1.1). Catalysed by 1-piperideine-2-carboxylate/1-pyrroline-2-carboxylate reductase [NAD(P)H]: I35_5339.
1-Pyrroline-2-carboxylate => L-Proline. L-Proline + NADP+ <=> 1-Pyrroline-2-carboxylate + NADPH + H+ (R01249, EC 1.5.1.1). Catalysed by 1-piperideine-2-carboxylate/1-pyrroline-2-carboxylate reductase [NAD(P)H]: I35_5339.
L-Ornithine <=> L-Proline. L-Ornithine <=> L-Proline + Ammonia (R00671, EC 4.3.1.12). Catalysed by ornithine cyclodeaminase: I35_4500.
Peptide => L-Proline. Peptide + H2O <=> L-Proline + Peptide (R00135, EC 3.4.11.5). Catalysed by proline iminopeptidase: pip (I35_5088), pip (I35_6262).

Compounds on the reference map, across all species:
Peptide; S-Adenosyl-L-methionine; Pyruvate; L-Glutamate; Glyoxylate; L-Arginine; L-Ornithine; Urea; Putrescine; L-Proline; Agmatine; Sarcosine; p-Coumaroyl-CoA; Creatine; Spermidine; 4-Aminobutanoate; Feruloyl-CoA; 5-Aminopentanoate; N-Carbamoylputrescine; L-Aspartate 4-semialdehyde; Nitric oxide; 4-Aminobutyraldehyde; Guanidinoacetate; Spermine; D-Proline; Creatinine; Homocarnosine; 1,3-Diaminopropane; 4-Guanidinobutanoate; N-Carbamoylsarcosine; 5-Amino-2-oxopentanoic acid; S-Adenosylmethioninamine; Hydroxyproline; L-Glutamate 5-semialdehyde; N-Acetyl-L-glutamate 5-semialdehyde; Nopaline; Phosphocreatine; N-Methylhydantoin; 4-Guanidinobutanal; N-Acetylputrescine; 4-Acetamidobutanoate; 4-Guanidinobutanamide; Phosphoguanidinoacetate; L-Glutamyl 5-phosphate; N2-Succinyl-L-arginine; Norspermidine; N2-Succinyl-L-ornithine; 1-Pyrroline-2-carboxylate; 5-Guanidino-2-oxopentanoate; (S)-1-Pyrroline-5-carboxylate; Octopine; L-1-Pyrroline-3-hydroxy-5-carboxylate; trans-3-Hydroxy-L-proline; N-Succinyl-L-glutamate; N-Succinyl-L-glutamate 5-semialdehyde; N(omega)-Hydroxyarginine; N4-Acetylaminobutanal; L-4-Hydroxyglutamate semialdehyde; L-Arginine phosphate; (4R)-4-Hydroxy-2-oxoglutarate; L-erythro-4-Hydroxyglutamate; Feruloylputrescine; gamma-L-Glutamylputrescine; gamma-Glutamyl-gamma-aminobutyraldehyde; 4-(L-gamma-Glutamylamino)butanoate; Carboxyspermidine; Carboxynorspermidine; p-Coumaroylputrescine; cis-3-Hydroxy-L-proline; N1-(3-Aminopropyl)agmatine; N1-[(S)-3-amino-3-carboxypropyl]agmatine

Modules complete in this genome:
Polyamine biosynthesis, arginine => agmatine => putrescine => spermidine (M00133)
Proline biosynthesis, glutamate => proline (M00015)
Arginine succinyltransferase pathway, arginine => glutamate (M00879)
Proline degradation, proline => glutamate (M00970)

Related pathways:
Citrate cycle (TCA cycle); Arginine biosynthesis; Alanine, aspartate and glutamate metabolism; Glycine, serine and threonine metabolism; Cysteine and methionine metabolism; Lysine degradation; beta-Alanine metabolism; D-Amino acid metabolism; Glutathione metabolism; Glyoxylate and dicarboxylate metabolism; Butanoate metabolism; Pantothenate and CoA biosynthesis
